Organism: Spermophilus dauricus. Proteins placed by automatic annotation (unreviewed entries).

Sub-pathway: phosphatidylcholine from phosphocholine
Step 1 of 2: choline-phosphate cytidylyltransferase (EC 2.7.7.15). Genes: ENSSDAG00000006545.1 (A0A8C9PDT9), ENSSDAG00000009071.1 (A0A8C9PNQ3)
  phosphocholine + CTP + H(+) = CDP-choline + diphosphate [RHEA:18997]

Not placed at a step:
Member: phosphatidylethanolamine N-methyltransferase (EC 2.1.1.17); phosphatidyl-N-methylethanolamine N-methyltransferase (EC 2.1.1.71). Genes: PEMT (A0A8C9QIM0)
  a 1,2-diacyl-sn-glycero-3-phosphoethanolamine + S-adenosyl-L-methionine = a 1,2-diacyl-sn-glycero-3-phospho-N-methylethanolamine + S-adenosyl-L-homocysteine + H(+) [RHEA:11164]
  a 1,2-diacyl-sn-glycero-3-phospho-N-methylethanolamine + S-adenosyl-L-methionine = a 1,2-diacyl-sn-glycero-3-phospho-N,N-dimethylethanolamine + S-adenosyl-L-homocysteine + H(+) [RHEA:32735]
  a 1,2-diacyl-sn-glycero-3-phospho-N,N-dimethylethanolamine + S-adenosyl-L-methionine = a 1,2-diacyl-sn-glycero-3-phosphocholine + S-adenosyl-L-homocysteine + H(+) [RHEA:32739]
  1,2-di-(9Z,12Z,15Z-octadecatrienoyl)-sn-glycero-3-phospho-N-methylethanolamine + S-adenosyl-L-methionine = 1,2-di-(9Z,12Z,15Z-octadecatrienoyl)-sn-glycero-3-phospho-N,N-dimethylethanolamine + S-adenosyl-L-homocysteine + H(+) [RHEA:70755]
  1-hexadecanoyl-2-(4Z,7Z,10Z,13Z,16Z,19Z-docosahexaenoyl)-sn-glycero-3-phospho-N-methylethanolamine + S-adenosyl-L-methionine = 1-hexadecanoyl-2-(4Z,7Z,10Z,13Z,16Z,19Z-docosahexaenoyl)-sn-glycero-3-phospho-N,N-dimethylethanolamine + S-adenosyl-L-homocysteine + H(+) [RHEA:70767]
  1,2-di-(9Z-octadecenoyl)-sn-glycero-3-phosphoethanolamine + S-adenosyl-L-methionine = 1,2-di-(9Z-octadecenoyl)-sn-glycero-3-phospho-N-methylethanolamine + S-adenosyl-L-homocysteine + H(+) [RHEA:70619]
  1,2-di-(9Z-octadecenoyl)-sn-glycero-3-phospho-N-methylethanolamine + S-adenosyl-L-methionine = 1,2-di-(9Z-octadecenoyl)-sn-glycero-3-phospho-N,N-dimethylethanolamine + S-adenosyl-L-homocysteine + H(+) [RHEA:46112]
  1-hexadecanoyl-2-(4Z,7Z,10Z,13Z,16Z,19Z-docosahexaenoyl)-sn-glycero-3-phospho-N,N-dimethylethanolamine + S-adenosyl-L-methionine = 1-hexadecanoyl-2-(4Z,7Z,10Z,13Z,16Z,19Z-docosahexaenoyl)-sn-glycero-3-phosphocholine + S-adenosyl-L-homocysteine + H(+) [RHEA:70771]
  1,2-di-(9Z,12Z,15Z-octadecatrienoyl)-sn-glycero-3-phospho-N,N-dimethylethanolamine + S-adenosyl-L-methionine = 1,2-di-(9Z,12Z,15Z-octadecatrienoyl)-sn-glycero-3-phosphocholine + S-adenosyl-L-homocysteine + H(+) [RHEA:70759]
  1,2-di-(9Z,12Z-octadecadienoyl)-sn-glycero-3-phospho-N-methylethanolamine + S-adenosyl-L-methionine = 1,2-di-(9Z,12Z-octadecadienoyl)-sn-glycero-3-phospho-N,N-dimethylethanolamine + S-adenosyl-L-homocysteine + H(+) [RHEA:70743]
  1,2-di-(9Z,12Z-octadecadienoyl)-sn-glycero-3-phospho-N,N-dimethylethanolamine + S-adenosyl-L-methionine = 1,2-di-(9Z,12Z-octadecadienoyl)-sn-glycero-3-phosphocholine + S-adenosyl-L-homocysteine + H(+) [RHEA:70747]
  1,2-di-(9Z-octadecenoyl)-sn-glycero-3-phospho-N,N-dimethylethanolamine + S-adenosyl-L-methionine = 1,2-di-(9Z-octadecenoyl)-sn-glycero-3-phosphocholine + S-adenosyl-L-homocysteine + H(+) [RHEA:70623]
  1,2-di-(9Z,12Z-octadecadienoyl)-sn-glycero-3-phosphoethanolamine + S-adenosyl-L-methionine = 1,2-di-(9Z,12Z-octadecadienoyl)-sn-glycero-3-phospho-N-methylethanolamine + S-adenosyl-L-homocysteine + H(+) [RHEA:70739]
  1-hexadecanoyl-2-(4Z,7Z,10Z,13Z,16Z,19Z-docosahexaenoyl)-sn-glycero-3-phosphoethanolamine + S-adenosyl-L-methionine = 1-hexadecanoyl-2-(4Z,7Z,10Z,13Z,16Z,19Z-docosahexaenoyl)-sn-glycero-3-phospho-N-methylethanolamine + S-adenosyl-L-homocysteine + H(+) [RHEA:70763]
  1,2-di-(9Z,12Z,15Z-octadecatrienoyl)-sn-glycero-3-phosphoethanolamine + S-adenosyl-L-methionine = 1,2-di-(9Z,12Z,15Z-octadecatrienoyl)-sn-glycero-3-phospho-N-methylethanolamine + S-adenosyl-L-homocysteine + H(+) [RHEA:70751]

Pathway: phosphatidylcholine biosynthesis (phospholipid metabolism) in Spermophilus dauricus.
